Ubiquinone biosynthesis in Brevundimonas variabilis

Class: Cofactor biosynthesis. Proteins placed by automatic annotation (unreviewed entries).

Member: 4-hydroxybenzoate polyprenyltransferase (EC 2.5.1.39). Genes: ubiA (GGR13_000431, A0A7W9CG05)
  all-trans-octaprenyl diphosphate + 4-hydroxybenzoate = 4-hydroxy-3-(all-trans-octaprenyl)benzoate + diphosphate [RHEA:27782]
Member: 2-methoxy-6-polyprenyl-1,4-benzoquinol methylase (EC 2.1.1.201); demethylmenaquinone methyltransferase (EC 2.1.1.163). Genes: ubiE (GGR13_000363, A0A7W9FCU6)
  a 2-methoxy-6-(all-trans-polyprenyl)benzene-1,4-diol + S-adenosyl-L-methionine = a 5-methoxy-2-methyl-3-(all-trans-polyprenyl)benzene-1,4-diol + S-adenosyl-L-homocysteine + H(+) [RHEA:28286]
  a 2-demethylmenaquinol + S-adenosyl-L-methionine = a menaquinol + S-adenosyl-L-homocysteine + H(+) [RHEA:42640]
Member: 3-demethylubiquinol 3-O-methyltransferase (EC 2.1.1.64); 2-polyprenyl-6-hydroxyphenol methylase (EC 2.1.1.222). Genes: ubiG (GGR13_000506, A0A7W9CG36)
  a 3-demethylubiquinol + S-adenosyl-L-methionine = a ubiquinol + S-adenosyl-L-homocysteine + H(+) [RHEA:44380]
  a 3-(all-trans-polyprenyl)benzene-1,2-diol + S-adenosyl-L-methionine = a 2-methoxy-6-(all-trans-polyprenyl)phenol + S-adenosyl-L-homocysteine + H(+) [RHEA:31411]
Member: 3-demethoxyubiquinol 3-hydroxylase (EC 1.14.99.60). Genes: coq7 (GGR13_000324, A0A7W9CGG7)
  a 5-methoxy-2-methyl-3-(all-trans-polyprenyl)benzene-1,4-diol + AH2 + O2 = a 3-demethylubiquinol + A + H2O [RHEA:50908]
Other members. Genes: GGR13_002914 (A0A7W9CKD6), GGR13_000362 (A0A7W9FD20)
